Hydrogen sulfide biosynthesis in Paenibacillus phyllosphaerae

Class: Sulfur metabolism. Proteins placed by automatic annotation (unreviewed entries).

Sub-pathway: sulfite from sulfate
Step 1 of 3: sulfate adenylyltransferase (EC 2.7.7.4). Genes: sat (FHS18_006441, A0A7W5B619)
  sulfate + ATP + H(+) = adenosine 5'-phosphosulfate + diphosphate [RHEA:18133]
Step 2 of 3: adenylyl-sulfate kinase (EC 2.7.1.25). Genes: cysC (FHS18_004850, A0A7W5B1Q4)
  adenosine 5'-phosphosulfate + ATP = 3'-phosphoadenylyl sulfate + ADP + H(+) [RHEA:24152]

Sub-pathway: hydrogen sulfide from sulfite (NADPH route)
Step 1 of 1: assimilatory sulfite reductase (NADPH) (EC 1.8.1.2). Genes: cysI (FHS18_003074, A0A7W5AZP4)
  hydrogen sulfide + 3 NADP(+) + 3 H2O = sulfite + 3 NADPH + 4 H(+) [RHEA:13801]
